Organism: Petunia axillaris
Source: MapMan bin assignment (PLAZA 5.0)

Genes assigned to this bin (2):
- Peaxi162Scf00384g00421
- Peaxi162Scf00469g00138

MapMan bin: Amino acid metabolism > biosynthesis > pyruvate family > pyruvate-derived amino acids > ketol-acid reductoisomerase
Identifier: 4.1.3.2.2
Parent bin: Amino acid metabolism > biosynthesis > pyruvate family > pyruvate-derived amino acids
